Vesicle trafficking > post-Golgi trafficking > target membrane fusion > regulation > tethering factor (TNO1)
Hordeum vulgare, MapMan bin assignment (PLAZA 5.0)

Identifier: 22.3.5.2.2
Parent bin: Vesicle trafficking > post-Golgi trafficking > target membrane fusion > regulation

Genes assigned to this bin (1):
- Horvu_MOREX_6H01G318500
